Valine, leucine and isoleucine biosynthesis - Culex quinquefasciatus (southern house mosquito)
KEGG pathway cqu00290
Organism: Culex quinquefasciatus (southern house mosquito) (Eukaryotes > Animals > Insects > Diptera)
Projected from a reference pathway through KEGG orthologs, so not all of it need apply to this organism.
Class: Metabolism > Amino acid metabolism

Reactions:
- 3-Methyl-2-oxobutanoic acid => L-Valine. L-Valine + 2-Oxoglutarate <=> 3-Methyl-2-oxobutanoic acid + L-Glutamate (R01214, EC 2.6.1.42). Catalysed by branched-chain amino acid aminotransferase: CpipJ_CPIJ015408.
- (S)-3-Methyl-2-oxopentanoic acid => L-Isoleucine. L-Isoleucine + 2-Oxoglutarate <=> (S)-3-Methyl-2-oxopentanoic acid + L-Glutamate (R02199, EC 2.6.1.42). Catalysed by branched-chain amino acid aminotransferase: CpipJ_CPIJ015408.
- L-Threonine => 2-Oxobutanoate. L-Threonine <=> 2-Oxobutanoate + Ammonia (R00996, EC 4.3.1.19). Catalysed by threonine dehydratase: CpipJ_CPIJ011197, CpipJ_CPIJ011198.
- L-Leucine <=> 4-Methyl-2-oxopentanoate. L-Leucine + 2-Oxoglutarate <=> 4-Methyl-2-oxopentanoate + L-Glutamate (R01090, EC 2.6.1.42). Catalysed by branched-chain amino acid aminotransferase: CpipJ_CPIJ015408.

Compounds on the reference map, across all species:
Pyruvate; Acetyl-CoA; 2-Oxobutanoate; L-Leucine; 3-Methyl-2-oxobutanoic acid; L-Valine; L-Threonine; 4-Methyl-2-oxopentanoate; L-Isoleucine; (S)-3-Methyl-2-oxopentanoic acid; 2-Methylmaleate; alpha-Isopropylmalate; (R)-2-Methylmalate; 2-Isopropylmaleate; 3-Hydroxy-3-methyl-2-oxobutanoic acid; (2S)-2-Isopropyl-3-oxosuccinate; (R)-2,3-Dihydroxy-3-methylbutanoate; (2R,3S)-3-Isopropylmalate; (S)-2-Aceto-2-hydroxybutanoate; (R)-2,3-Dihydroxy-3-methylpentanoate; (S)-2-Acetolactate; D-erythro-3-Methylmalate; (R)-3-Hydroxy-3-methyl-2-oxopentanoate

Related pathways:
- Glycine, serine and threonine metabolism; Valine, leucine and isoleucine degradation; Pyruvate metabolism
